PCDHGB5: predicted functional interactions
Reactome functional interaction network. Organism: Homo sapiens.

PCDHGB5 has a predicted functional interaction (classifier score) with PCDHA9 (0.96), PCDHB3 (0.92), PCDHGB1 (0.96), PCDHGB2 (0.96), PCDHGB3 (0.96), PCDHGB4 (0.97).